Organism: Neolewinella aurantiaca. Proteins placed by automatic annotation (unreviewed entries).

Sub-pathway: S-adenosylmethioninamine from S-adenosyl-L-methionine
Step 1 of 1: adenosylmethionine decarboxylase (EC 4.1.1.50). Genes: speD (FUA23_10740, A0A5C7FT30)
  S-adenosyl-L-methionine + H(+) = S-adenosyl 3-(methylsulfanyl)propylamine + CO2 [RHEA:15981]

Pathway: S-adenosylmethioninamine biosynthesis (amine and polyamine biosynthesis) in Neolewinella aurantiaca.
